Organism: Agelaius phoeniceus. Proteins placed by automatic annotation (unreviewed entries).

Sub-pathway: orotate from (S)-dihydroorotate (quinone route)
Step 1 of 1: dihydroorotate dehydrogenase (quinone) (EC 1.3.5.2). Genes: Dhodh (AGEPHO_R12406, A0A7K7JEB0)
  (S)-dihydroorotate + a quinone = orotate + a quinol [RHEA:30187]

Sub-pathway: UMP from orotate
Step 2 of 2: orotidine-5'-phosphate decarboxylase (EC 4.1.1.23); orotate phosphoribosyltransferase (EC 2.4.2.10). Genes: Umps (AGEPHO_R07484, A0A7K7K0Q2)
  orotidine 5'-phosphate + H(+) = UMP + CO2 [RHEA:11596]
  orotidine 5'-phosphate + diphosphate = orotate + 5-phospho-alpha-D-ribose 1-diphosphate [RHEA:10380]

Pathway: UMP biosynthesis via de novo pathway (pyrimidine metabolism) in Agelaius phoeniceus.
